AGORA2 Paenibacillus phocaensis DSM 101777: genome-scale metabolic model of Paenibacillus phocaensis DSM 101777 (version 2.01)
AGORA2 reconstructs the metabolism of human-associated microbes: drafts from KBase/ModelSEED refined with the DEMETER pipeline (Heinken et al. 2023, PMID 36658342).

The model has 1326 reactions, 1183 metabolites and 1069 genes. Metabolites by compartment: cytoplasm 1047, extracellular 136.
Reactions are grouped by the subsystem they have in other AGORA2 strains.

Subsystems (reactions, genes):
- Transport, extracellular: 147, 259
- Glycerophospholipid metabolism: 146, 27
- Exchange/demand reaction: 145, 114
- Fatty acid synthesis: 97, 12
- Nucleotide interconversion: 73, 45
- Cell wall biosynthesis: 62, 38
- Glycolysis/gluconeogenesis: 34, 33
- Valine, leucine, and isoleucine metabolism: 28, 21
- Pentose phosphate pathway: 27, 26
- Folate metabolism: 25, 22
- Methionine and cysteine metabolism: 23, 29
- Starch and sucrose metabolism: 23, 26
- Pyrimidine synthesis: 23, 11
- Arginine and proline metabolism: 22, 22
- Pentose and glucuronate interconversions: 19, 23
- Pyruvate metabolism: 19, 26
- NAD metabolism: 19, 18
- Ubiquinone and other terpenoid-quinone biosynthesis: 18, 4
- Peptide metabolism: 18, 6
- Glycine, serine, alanine, and threonine metabolism: 18, 19
- Aminosugar metabolism: 16, 15
- Pyrimidine catabolism: 15, 10
- Vitamin B12 metabolism: 15, 9
- Citric acid cycle: 15, 13
- Terpenoid backbone biosynthesis: 15, 11
- Fructose and mannose metabolism: 15, 25
- Respiration: 14, 30
- Purine synthesis: 13, 13
- Vitamin B2 metabolism: 12, 11
- Histidine metabolism: 12, 14
- CoA synthesis: 11, 8
- Phenylalanine metabolism: 11, 16
- Lysine metabolism: 10, 11
- Alanine and aspartate metabolism: 10, 18
- Tryptophan metabolism: 9, 8
- Heme synthesis: 9, 11
- Purine catabolism: 9, 9
- Vitamin B6 metabolism: 8, 6
- Fatty acid oxidation: 8, 6
- Glutamate metabolism: 8, 15
- Urea cycle: 6, 15
- Galactose metabolism: 6, 20
- Glyoxylate and dicarboxylate metabolism: 6, 6
- Inositol phosphate metabolism: 5, 14
- Tyrosine metabolism: 5, 10
- Plant polysaccharide degradation: 5, 9
- Nitrogen metabolism: 5, 6
- Propanoate metabolism: 4, 6
- Beta-alanine metabolism: 4, 2
- Butanoate metabolism: 4, 2
- Nucleotide salvage pathway: 4, 4
- Tetrahydrobiopterin metabolism: 4, 4
- Sulfur metabolism: 4, 10
- Thiamine metabolism: 4, 4
- Unassigned: 4, 5
- Methane metabolism: 3, 5
- Glutathione metabolism: 3, 9
- Biotin metabolism: 3, 3
- Cholesterol metabolism: 3, 3
- Lipopolysaccharide biosynthesis: 3, 6
- tRNA Charging: 3, 3
- ROS detoxification: 3, 5
- Aminobenzoate degradation: 2, 3
- Nucleotide sugar metabolism: 2, 3
- Benzoate degradation: 1, 1
- Ascorbate and aldarate metabolism: 1, 1
- Others: 1, 1
- Miscellaneous: 1, 1
- Squalene and cholesterol synthesis: 1, 1
- Oxidative phosphorylation: 1, 1
- Lipoate metabolism: 1, 1
- Selenoamino acid metabolism: 1, 1
- CoA catabolism: 1, 1
- Reactions with no subsystem: 1, 0